Glycerophospholipid metabolism in Mycobacterium parascrofulaceum ATCC BAA-614

Class: Membrane lipid metabolism. Proteins placed by automatic annotation (unreviewed entries).

Member: glycerol-3-phosphate dehydrogenase [NAD(P)(+)] (EC 1.1.1.94); glycerol-3-phosphate dehydrogenase (NAD(+)) (EC 1.1.1.8). Genes: gpsA (HMPREF0591_3696, D5PC02), gpsA3 (HMPREF0591_6135, D5PIZ1)
  sn-glycerol 3-phosphate + NAD(+) = dihydroxyacetone phosphate + NADH + H(+) [RHEA:11092]
  sn-glycerol 3-phosphate + NADP(+) = dihydroxyacetone phosphate + NADPH + H(+) [RHEA:11096]
